Tetrahydrofolylpolyglutamate biosynthesis in Serendipita indica DSM 11827

Class: Cofactor biosynthesis. Proteins placed by automatic annotation (unreviewed entries).

Member: tetrahydrofolate synthase (EC 6.3.2.17). Genes: PIIN_00279 (G4T5H8)
  (6S)-5,6,7,8-tetrahydrofolyl-(gamma-L-Glu)(n) + L-glutamate + ATP = (6S)-5,6,7,8-tetrahydrofolyl-(gamma-L-Glu)(n+1) + ADP + phosphate + H(+) [RHEA:10580]
Member: dihydrofolate synthase (EC 6.3.2.12). Genes: PIIN_05226 (G4TIY0)
  7,8-dihydropteroate + L-glutamate + ATP = 7,8-dihydrofolate + ADP + phosphate + H(+) [RHEA:23584]
